Glyoxylate and dicarboxylate metabolism in Bacillus panaciterrae DSM 19096
Subsystem of EMBL GEMs Bacillus panaciterrae DSM 19096, a genome-scale metabolic model of Bacillus panaciterrae DSM 19096. It holds 4 reactions and 3 genes.
The model file names no subsystems; reactions are grouped by the subsystem or pathway that their identifiers have in BiGG, VMH, KEGG or MetaCyc, so a group may be only a fragment of its pathway.

- Glycolate + O2 -> Glyoxylate + Hydrogen peroxide in the cytosol. Glycolate oxidase (EC 1.1.3.15), encoded by WP_028399394.1.
- Glyoxylate + H2O + NAD+ -> 2 H+ + NADH + Oxalate in the cytosol. Glyoxylate oxidase, encoded by WP_028400092.1.
- Glyoxylate + L-Serine <-> Glycine + Hydroxypyruvate in the cytosol. Serine-glyoxilate aminotransferase (EC 2.6.1.45), no gene assigned.
- Glycine + H2O + O2 -> Glyoxylate + Hydrogen peroxide + Ammonium in the cytosol. Glycine oxidase (EC 1.4.3.19, 1.4.3.3), encoded by WP_028402460.1.

Genes: WP_028400092.1, WP_028399394.1, WP_028402460.1